Isopentenyl diphosphate biosynthesis via DXP pathway in Citrus sinensis

Class: Isoprenoid biosynthesis. Proteins placed by automatic annotation (unreviewed entries).

Sub-pathway: isopentenyl diphosphate from 1-deoxy-D-xylulose 5-phosphate
Step 1 of 6: 1-deoxy-D-xylulose-5-phosphate reductoisomerase (EC 1.1.1.267). Genes: CISIN_1g012004mg (A0A067FQK4), CISIN_1g040690mg (A0A067G2F7)
  2-C-methyl-D-erythritol 4-phosphate + NADP(+) = 1-deoxy-D-xylulose 5-phosphate + NADPH + H(+) [RHEA:13717]
Step 4 of 6: 2-C-methyl-D-erythritol 2,4-cyclodiphosphate synthase (EC 4.6.1.12). Genes: CISIN_1g026508mg (A0A067GLN5)
  4-CDP-2-C-methyl-D-erythritol 2-phosphate = 2-C-methyl-D-erythritol 2,4-cyclic diphosphate + CMP [RHEA:23864]

Not placed at a step:
Other members. Genes: CISIN_1g022657mg (A0A067DET1)
